DTDP-L-rhamnose biosynthesis in Anaerobacterium chartisolvens

Class: Carbohydrate biosynthesis. Proteins placed by automatic annotation (unreviewed entries).

Member: dTDP-4-dehydrorhamnose 3,5-epimerase (EC 5.1.3.13). Genes: DFR58_13327 (A0A369ANJ0)
  dTDP-4-dehydro-6-deoxy-alpha-D-glucose = dTDP-4-dehydro-beta-L-rhamnose [RHEA:16969]
